Organism: Xylophilus rhododendri. Proteins placed by automatic annotation (unreviewed entries).

Sub-pathway: acetoacetate and fumarate from L-phenylalanine
Step 1 of 6: phenylalanine 4-monooxygenase (EC 1.14.16.1). Genes: GT347_22255 (A0A857J995)
  (6R)-L-erythro-5,6,7,8-tetrahydrobiopterin + L-phenylalanine + O2 = (4aS,6R)-4a-hydroxy-L-erythro-5,6,7,8-tetrahydrobiopterin + L-tyrosine [RHEA:20273]

Not placed at a step:
Other members. Genes: fahA (GT347_16910, A0A857J9S9)

Pathway: L-phenylalanine degradation (amino-acid degradation) in Xylophilus rhododendri.
